# Cell cycle - Caulobacter - Methylosinus trichosporium
KEGG pathway mtw04112
Organism: Methylosinus trichosporium (Prokaryotes > Bacteria > Alphaproteobacteria > Methylosinus)
Projected from a reference pathway through KEGG orthologs, so not all of it need apply to this organism.
Class: Cellular Processes > Cell growth and death

Interactions and regulation (reference wiring, genes placed by orthology)
  Key: -> activation, -| inhibition, => induced expression, =| repressed expression, --- binding, -+- dissociation, ..> indirect effect, -/- lost interaction, ... state change.
  CQW49_16525 [pleC]/CQW49_20410 [pleC] -> CQW49_04380 [pleD] (phosphorylation)
  CQW49_16525 [pleC]/CQW49_20410 [pleC] -| CQW49_04375 [divK] (dephosphorylation)
  CQW49_16525 [pleC]/CQW49_20410 [pleC] --- CQW49_06120 [divJ]
  CQW49_04375 [divK] -| CQW49_01465 [cckA]
  CQW49_01465 [cckA] -> CQW49_08560 [chpT] (phosphorylation)
  CQW49_08560 [chpT] -> CQW49_08585 [ctrA] (phosphorylation)
  CQW49_08560 [chpT] -| CQW49_00945 [cpdR] (phosphorylation)
  CQW49_08585 [ctrA] => CQW49_04375 [divK]; CQW49_11260 [ftsQ]; CQW49_11270 [ftsZ]; ftsA; CQW49_11225 [ftsW]; murG; CQW49_09130 [ccrM]; CQW49_17330 [flp]/CQW49_17335 [flp]/CQW49_17540 [flp]; CQW49_04380 [pleD]
  CQW49_06120 [divJ] -> CQW49_04375 [divK]; CQW49_04380 [pleD] (phosphorylation)
  CQW49_00005 [dnaA] => CQW49_02020 [dnaB]
  CQW49_16105 [lon] -| CQW49_09130 [ccrM]
  the complex of clpP/CQW49_07435 [clpP] + CQW49_16110 [clpX] -| CQW49_08585 [ctrA]
  the complex of clpP/CQW49_07435 [clpP] + CQW49_16110 [clpX] -| CQW49_00945 [cpdR]

Genes
  CQW49_16105: endopeptidase La [K01338; EC 3.4.21.53]
  CQW49_07435: peptidase [K01358; EC 3.4.21.92]
  clpP (CQW49_20810): ATP-dependent Clp protease proteolytic subunit [K01358; EC 3.4.21.92]
  CQW49_00005: chromosomal replication initiator protein DnaA [K02313]
  CQW49_02020: replicative DNA helicase [K02314; EC 5.6.2.3]
  CQW49_04380: PleD family two-component system response regulator [K02488; EC 2.7.7.65]
  murG (CQW49_11230): undecaprenyldiphospho-muramoylpentapeptide beta-N-acetylglucosaminyltransferase [K02563; EC 2.4.1.227]
  CQW49_17330: Flp family type IVb pilin [K02651]
  CQW49_17335: Flp family type IVb pilin [K02651]
  CQW49_17540: Flp family type IVb pilin [K02651]
  CQW49_11270: cell division protein FtsZ [K03531]
  CQW49_16110: ATP-dependent Clp protease ATP-binding subunit ClpX [K03544]
  CQW49_11225: cell division protein FtsW [K03588; EC 2.4.99.28]
  CQW49_11260: cell division protein FtsQ [K03589]
  ftsA (CQW49_11265): cell division protein FtsA [K03590]
  CQW49_16525: two-component sensor histidine kinase [K07716; EC 2.7.13.3]
  CQW49_20410: PAS domain-containing sensor histidine kinase [K07716; EC 2.7.13.3]
  CQW49_06120: sensor histidine kinase [K11357; EC 2.7.13.3]
  CQW49_04375: response regulator [K11443]
  rseP (CQW49_00460): RIP metalloprotease RseP [K11749; EC 3.4.24.-]
  CQW49_09130: site-specific DNA-methyltransferase [K13581; EC 2.1.1.72]
  CQW49_08585: DNA-binding response regulator [K13584]
  CQW49_01465: PAS domain-containing sensor histidine kinase [K13587; EC 2.7.13.3]
  CQW49_08560: histidine phosphotransferase [K13588]
  CQW49_00945: response regulator [K13589]
